Organism: Celeribacter indicus P73, genome GCF_000819565.1 (Alphaproteobacteria); 5 of 5 orthologous groups of one pathway present.

- DeoD, Purine-nucleoside phosphorylase (COG0813; EC 2.4.2.1): P73_RS19435 (WP_043870872.1, 235 aa)
  (1) a purine D-ribonucleoside + phosphate = a purine nucleobase + alpha-D-ribose 1-phosphate. (2) a purine 2'-deoxy-D-ribonucleoside + phosphate = a purine nucleobase + 2-deoxy-alpha-D-ribose 1-phosphate
- XapA, Purine nucleoside phosphorylase (COG0005; EC 2.4.2.1): P73_RS06280 (WP_043868931.1, 290 aa)
  (1) a purine D-ribonucleoside + phosphate = a purine nucleobase + alpha-D-ribose 1-phosphate. (2) a purine 2'-deoxy-D-ribonucleoside + phosphate = a purine nucleobase + 2-deoxy-alpha-D-ribose 1-phosphate
- Apt, Adenine/guanine phosphoribosyltransferases (COG0503; EC 2.4.2.7): P73_RS06275 (WP_043868930.1, 178 aa)
  AMP + diphosphate = 5-phospho-alpha-D-ribose 1-diphosphate + adenine
- HptA, Hypoxanthine-guanine phosphoribosyltransferase (COG0634; EC 2.4.2.8): P73_RS11280 (WP_043869626.1, 183 aa)
  IMP + diphosphate = hypoxanthine + 5-phospho-alpha-D-ribose 1-diphosphate
- Hpt1, Hypoxanthine phosphoribosyltransferase (COG2236; EC  2.4.2.8;EC 2.4.2.22): P73_RS15080 (WP_043870204.1, 167 aa)
  IMP + diphosphate = hypoxanthine + 5-phospho-alpha-D-ribose 1-diphosphate; XMP + diphosphate = xanthine + 5-phospho-alpha-D-ribose 1-diphosphate

Pathway or system: Purine salvage.
